L-cysteine biosynthesis in Priestia filamentosa

Class: Amino-acid biosynthesis. Proteins placed by automatic annotation (unreviewed entries).

Sub-pathway: L-cysteine from L-serine
Step 1 of 2: serine O-acetyltransferase (EC 2.3.1.30). Genes: BEH_00590 (A0A1X7GAD9)
  L-serine + acetyl-CoA = O-acetyl-L-serine + CoA [RHEA:24560]
Step 2 of 2: cysteine synthase (EC 2.5.1.47). Genes: BEH_21480 (A0A1X7CPQ0), BEH_00480 (A0A1X7GRV5)
  O-acetyl-L-serine + hydrogen sulfide = L-cysteine + acetate [RHEA:14829]
